Glycolate biosynthesis in Yersinia enterocolitica subsp. palearctica Y11

Class: Organic acid metabolism. Proteins placed by automatic annotation (unreviewed entries).

Sub-pathway: glycolate from 2-phosphoglycolate
Step 1 of 1: phosphoglycolate phosphatase (EC 3.1.3.18). Genes: gph (Y11_32381, A0A0H3NZE3)
  2-phosphoglycolate + H2O = glycolate + phosphate [RHEA:14369]
